Jasmonic acid biosynthesis

Organism: Eucalyptus grandis
Source: Plant Reactome R-EGR-1119332; GO: jasmonic acid biosynthetic process (GO:0009695)

Inferred computationally, by protein orthology, from the curated rice pathway; names of forms and residue numbers follow that pathway's proteins.

Part of: Hormone signaling, transport, and metabolism

Steps in order:

Step 1. Allene-oxide cyclase
12,13(S)-epoxylinolenate => 12-oxo-cis-10,15-phytodienoate
Takes place in: cytosol
Catalyst: LOC104449414, allene-oxide cyclase activity (EC 5.3.99.6)
Where:
  12,13(S)-epoxylinolenate = (9Z,13S,15Z)-12,13-epoxyoctadeca-9,11,15-trienoic acid
  12-oxo-cis-10,15-phytodienoate = (15Z)-12-oxophyto-10,15-dienoic acid
Followed by: step 2

Step 2. 12-oxophytodienoate reductase
NADPH + 12-oxo-cis-10,15-phytodienoate + H+ => NADP+ + 3-oxo-2-(cis-2'-pentenyl)-cyclopentane-1-octanoate
Takes place in: cytosol
Catalyst: LOC104436425, 12-oxophytodienoate reductase activity (EC 1.3.1.42)
Where:
  3-oxo-2-(cis-2'-pentenyl)-cyclopentane-1-octanoate = 8-[(1R,2R)-3-oxo-2-{(Z)-pent-2-en-1-yl}cyclopentyl]octanoic acid

Step 3. a phosphatidylcholine+H2O->a 1-acyl-2-lyso-glycerophosphocholine+linolenate
PC + H2O => 1-acylglycerophosphocholine + ALA
Takes place in: cytosol
Catalyst: Homologues of phospholipase A2 (LOC_OS03G50030.1), A2-type glycerophospholipase activity (EC 3.1.1.4)
Where:
  PC = 1,2-diacyl-sn-glycero-3-phosphocholine
  ALA = alpha-linolenic acid
  Homologues of phospholipase A2 (LOC_OS03G50030.1) = any of LOC104436212, EUGRSUZ_C00515, LOC104429951
Followed by: step 4

Step 4. O2+linolenate->13-HPOT
ALA + O2 => 13-HPOT
Takes place in: cytosol
Catalyst: Linoleate 13S-lipoxygenase., linoleate 13S-lipoxygenase activity (EC 1.13.11.12)
Where:
  13-HPOT = (9Z,11E,13S,15Z)-13-hydroperoxyoctadeca-9,11,15-trienoic acid
  Linoleate 13S-lipoxygenase. = any of LOC104422979, Homologues of lipoxygenase (LOC_OS02G10120.1), LOC104430084
  Homologues of lipoxygenase (LOC_OS02G10120.1) = any of EUGRSUZ_J00824, LOC104421563, LOC104421561, LOC104421559, EUGRSUZ_L01891, LOC104423499, LOC104430084

Participating genes (13): EUGRSUZ_C00515, EUGRSUZ_J00824, EUGRSUZ_L01891, LOC104421559, LOC104421561, LOC104421563, LOC104422979, LOC104423499, LOC104429951, LOC104430084, LOC104436212, LOC104436425, LOC104449414